2060068.4 (emmamglass/ProbioticsAndWomensHealth): Glucosinolate biosynthesis
Organism: Chimaeribacter coloradensis
7 reactions and 2 genes.
The model file names no subsystems; reactions are grouped by the subsystem or pathway that their identifiers have in BiGG, VMH, KEGG or MetaCyc, so a group may be only a fragment of its pathway.
Identifiers like eame:GXP68_17530 are KEGG genes, often of other species, which seem to stand in for this genome's matching genes.

reaction | equation | compartment | EC | gene rule | PMID
2-(2'-methylthio)ethylmalate hydroxymutase | 2-(2'-Methylthio)ethylmalate ⇌ 3-(2'-Methylthio)ethylmalate | cytosol | 5.4.4.- | eame:GXP68_17530 | -
2-(3'-methylthio)heptylmalate hydroxymutase | 2-(7'-Methylthio)heptylmalate ⇌ 3-(7'-Methylthio)heptylmalate | cytosol | 5.4.4.- | eame:GXP68_17530 | -
2-(3'-methylthio)butylmalate hydroxymutase | 2-(4'-Methylthio)butylmalate ⇌ 3-(4'-Methylthio)butylmalate | cytosol | 5.4.4.- | eame:GXP68_17530 | -
2-(3'-methylthio)pentylmalate hydroxymutase | 2-(5'-Methylthio)pentylmalate ⇌ 3-(5'-Methylthio)pentylmalate | cytosol | 5.4.4.- | eame:GXP68_17530 | -
2-(3'-methylthio)hexylmalate hydroxymutase | 2-(6'-Methylthio)hexylmalate ⇌ 3-(6'-Methylthio)hexylmalate | cytosol | 5.4.4.- | eame:GXP68_17530 | -
2-(3'-methylthio)propylmalate hydroxymutase | 2-(3'-Methylthio)propylmalate ⇌ 3-(3'-Methylthio)propylmalate | cytosol | 5.4.4.- | eame:GXP68_17530 | -
L-methionine:2-oxo-acid aminotransferase | 2-Oxo acid + L-Methionine ⇌ 4-methylthio 2-oxobutyrate + L-Amino acid | cytosol | 2.6.1.-, 2.6.1.88 | sfj:SAMEA4384070_0972 | -